# RNA processing > mRNA silencing > miRNA pathway > DCL1-HYL1 miRNA biogenesis complex > component HYL1

Organism: Utricularia gibba
Source: MapMan bin assignment (PLAZA 5.0)

Genes assigned to this bin (1):
- unitig_37.g12895

Identifier: 16.9.2.1.2
Parent bin: RNA processing > mRNA silencing > miRNA pathway > DCL1-HYL1 miRNA biogenesis complex
